Nucleotides and nucleic acids in Myxococcus xanthus DK 1622
Subsystem of EMBL GEMs Myxococcus xanthus DK 1622, a genome-scale metabolic model of Myxococcus xanthus DK 1622. It holds 7 reactions and 4 genes.
The model file names no subsystems; reactions are grouped by the subsystem or pathway that their identifiers have in BiGG, VMH, KEGG or MetaCyc, so a group may be only a fragment of its pathway.

1. 3  nucleotidase  3  AMP (3NUCLE1), EC 3.1.3.6
   H2O + 3'-AMP → Adenosine + Phosphate  (cytosol)
   Genes: WP_011556208.1

2. 3  nucleotidase  3  UMP (3NUCLE2), EC 3.1.3.6
   H2O + 3'-UMP → Phosphate + Uridine  (cytosol)
   Genes: WP_011556208.1

3. 3  nucleotidase  3  cMP (3NUCLE3), EC 3.1.3.6
   H2O + 3'-cmp → Cytidine + Phosphate  (cytosol)
   Genes: WP_011556208.1

4. 3  nucleotidase  guanosine 3  phosphate (3NUCLE4), EC 3.1.3.6
   H2O + 3'-GMP → Guanosine + Phosphate  (cytosol)
   Genes: WP_011556208.1

5. Deoxycytidine kinase (ADADir), EC 2.7.1.145, 2.7.1.213, 2.7.1.74
   ATP + Deoxycytidine → ADP + DCMP + H+  (cytosol)
   Genes: MXAN_RS16150 [WP_011553366_1]

6. Deoxyinosine kinase (DINSK)
   ATP + Deoxyinosine → ADP + DIMP  (cytosol)
   Genes: MXAN_RS09970 [WP_011552138_1]

7. Phosphoribosylaminoimidazole synthetase (PRAIS_1), EC 6.3.3.1
   ATP + 2-(Formamido)-N1-(5-phospho-D-ribosyl)acetamidine → ADP + 5-amino-1-(5-phospho-D-ribosyl)imidazole + H+ + Phosphate  (cytosol)
   Genes: purM [WP_011552769_1]

Genes: WP_011556208.1, MXAN_RS16150, MXAN_RS09970, purM